Nicotinate and nicotinamide metabolism in Methanotorris igneus Kol 5
Subsystem of KBase model GCF_000214415.1, a genome-scale metabolic model of Methanotorris igneus Kol 5. It holds 10 reactions and 6 genes.
The model file names no subsystems; reactions are grouped by the subsystem or pathway that their identifiers have in BiGG, VMH, KEGG or MetaCyc, so a group may be only a fragment of its pathway.

reaction | equation | compartment | EC | gene rule | PMID
L-aspartate:NAD+ oxidoreductase (deaminating) | NAD + L-Aspartate → NADH + 2 H+ + Iminoaspartate | cytosol | 1.4.1.21 | METIG_RS02010 | -
glycerone phosphate:iminosuccinate alkyltransferase (cyclizing) | Glycerone-phosphate + Iminoaspartate → 2 H2O + Phosphate + Quinolinate | cytosol | 2.5.1.72 | nadA and nadA | -
Nicotinate-nucleotide:pyrophosphate phosphoribosyltransferase (carboxylating) | H+ + PRPP + Quinolinate → CO2 + PPi + Nicotinate ribonucleotide | cytosol | 2.4.2.19 | nadC | -
Nicotinamide-D-ribonucleotide amidohydrolase | NH3 + Nicotinate ribonucleotide → H2O + Nicotinamide ribonucleotide | cytosol | 3.5.1.42 | - | -
ATP:nicotinamide-nucleotide adenylyltransferase | ATP + Nicotinamide ribonucleotide ⇌ NAD + PPi | cytosol | 2.7.7.1, 2.7.7.18 | METIG_RS08535 | -
L-aspartate:NADP+ oxidoreductase (deaminating) | NADP + L-Aspartate → NADPH + 2 H+ + Iminoaspartate | cytosol | 1.4.1.21 | METIG_RS02010 | -
ATP:NAD+ 2'-phosphotransferase | ATP + NAD ⇌ NADP + ADP + H+ | cytosol | 2.7.1.23 | METIG_RS02020 | -
deamido-NAD+:ammonia ligase (AMP-forming) | ATP + NH3 + Deamido-NAD → NAD + PPi + AMP + 2 H+ | cytosol | 6.3.1.5, 6.3.5.1 | METIG_RS00185 | -
Nicotinamide amidohydrolase | NH3 + Niacin → H2O + Nicotinamide | cytosol | 3.5.1.19, 3.5.1.4 | - | -
NAD+ glycohydrolase | H+ + Nicotinamide + ADPribose → H2O + NAD | cytosol | 3.2.2.5, 3.2.2.6 | - | -